Organism: Paenibacillus zeisoli. Proteins placed by automatic annotation (unreviewed entries).

Sub-pathway: L-cysteine from L-serine
Step 1 of 2: serine O-acetyltransferase (EC 2.3.1.30). Genes: cysE (EJP77_19330, A0A3S1D6D8)
  L-serine + acetyl-CoA = O-acetyl-L-serine + CoA [RHEA:24560]
Step 2 of 2: cysteine synthase (EC 2.5.1.47). Genes: cysK (EJP77_20375, A0A3S1D6C6), cysK (EJP77_20230, A0A433X0R5), cysK (EJP77_12425, A0A433X991)
  O-acetyl-L-serine + hydrogen sulfide = L-cysteine + acetate [RHEA:14829]

Pathway: L-cysteine biosynthesis (amino-acid biosynthesis) in Paenibacillus zeisoli.
